DUMP biosynthesis in Ancylomarina longa

Class: Pyrimidine metabolism. Proteins placed by automatic annotation (unreviewed entries).

Sub-pathway: dUMP from dCTP (dUTP route)
Step 2 of 2: dUTP diphosphatase (EC 3.6.1.23). Genes: dut (DLK05_06825, A0A434AWR6)
  dUTP + H2O = dUMP + diphosphate + H(+) [RHEA:10248]
